Fructose and mannose metabolism in unclassified Prevotella (metagenomic species pangenome msp_0137)
Subsystem of Gut microbiome atlas model msp_0137, a genome-scale metabolic model of unclassified Prevotella (metagenomic species pangenome msp_0137). It holds 12 reactions.
The model file names no subsystems; reactions are grouped by the subsystem or pathway that their identifiers have in BiGG, VMH, KEGG or MetaCyc, so a group may be only a fragment of its pathway.

reaction | equation | compartment | EC | gene rule | PMID
rxn00634: D-Glucitol:NAD+ 2-oxidoreductase | NAD + Sorbitol ⇌ NADH + H+ + D-Fructose | cytosol | 1.1.1.14, 1.1.1.15 | - | -
rxn01761: L-Rhamnose ketol-isomerase | L-Rhamnose ⇌ L-Rhamnulose | cytosol | 5.3.1.14 | - | -
rxn02161: ATP:L-rhamnulose 1-phosphotransferase | ATP + L-Rhamnulose ⇌ ADP + L-Rhamnulose 1-phosphate | cytosol | 2.7.1.5 | - | -
rxn01621: L-Rhamnulose-1-phosphate lactaldehyde-lyase | L-Rhamnulose 1-phosphate ⇌ Glycerone-phosphate + L-Lactaldehyde | cytosol | 4.1.2.19 | - | -
rxn01870: D-Fructose 1-phosphate D-glyceraldehyde-3-phosphate-lyase | D-fructose-1-phosphate → Glycerone-phosphate + D-Glyceraldehyde | cytosol | 4.1.2.13 | - | -
rxn02262: ATP:6-deoxy-L-galactose 1-phosphotransferase | ATP + L-Fucose ⇌ ADP + L-Fucose 1-phosphate | cytosol | 2.7.1.52 | - | -
rxn06201: Protein-N(pai)-phosphohistidine:sugar N(pai)-phosphotransferase | H+ + D-Mannose + Protein N-pros-phosphohistidine → D-mannose-6-phosphate + Protein histidine | cytosol | 2.7.1.69 | - | -
rxn01329: D-Mannose 6-phosphate 1,6-phosphomutase | D-mannose-6-phosphate ⇌ D-Mannose1-phosphate | cytosol | 5.4.2.8 | - | -
rxn00641: GTP:alpha-D-mannose-1-phosphate guanylyltransferase | GTP + D-Mannose1-phosphate ⇌ PPi + GDP-mannose | cytosol | 2.7.7.13 | - | -
rxn00642: GDPmannose 4,6-hydro-lyase | GDP-mannose → H2O + GDP-4-dehydro-D-rhamnose | cytosol | 4.2.1.47 | - | -
rxn03962: GDP-L-fucose:NADP+ 4-oxidoreductase (3,5-epimerizing) | NADPH + H+ + GDP-4-dehydro-D-rhamnose → NADP + GDP-L-fucose | cytosol | 1.1.1.271 | - | -
rxn14044: L-fucose:NAD+ 1-oxidoreductase | NAD + L-Fucose ⇌ NADH + H+ + L-Fucono-1,5-lactone | cytosol | 1.1.1.122 | - | -